Gmcl1
Organism: Rattus norvegicus (translated from human by orthology)
Evidence: text mining, prediction, high-throughput screens or automatic expansion of pathway diagrams; not curated as such by hand
Identifier: A6IAZ0

Text-mined or predicted regulation:
- A6HC66 regulates transcription of Gmcl1 [PAZAR, DoRothEA confidence D; PMID 21447827]
- Transcription factors without a cited paper, each regulates transcription of Gmcl1: Cebpb, Nrf1 [ENCODE-proximal]; E2f4, Ets1, Foxp1, Hnf4a [PAZAR, DoRothEA confidence D]; Satb1 [ReMap, DoRothEA confidence D]